Organism: Pontixanthobacter aestiaquae. Proteins placed by automatic annotation (unreviewed entries).

Sub-pathway: IMP from 5-formamido-1-(5-phospho-D-ribosyl)imidazole-4-carboxamide
Step 1 of 1: IMP cyclohydrolase (EC 3.5.4.10); phosphoribosylaminoimidazolecarboxamide formyltransferase (EC 2.1.2.3). Genes: purH (GRI35_02360, A0A844Z545)
  IMP + H2O = 5-formamido-1-(5-phospho-D-ribosyl)imidazole-4-carboxamide [RHEA:18445]
  (6R)-10-formyltetrahydrofolate + 5-amino-1-(5-phospho-beta-D-ribosyl)imidazole-4-carboxamide = 5-formamido-1-(5-phospho-D-ribosyl)imidazole-4-carboxamide + (6S)-5,6,7,8-tetrahydrofolate [RHEA:22192]

Sub-pathway: N(1)-(5-phospho-D-ribosyl)glycinamide from 5-phospho-alpha-D-ribose 1-diphosphate
Step 1 of 2: amidophosphoribosyltransferase (EC 2.4.2.14). Genes: purF (GRI35_10300, A0A844Z9R9)
  5-phospho-beta-D-ribosylamine + L-glutamate + diphosphate = 5-phospho-alpha-D-ribose 1-diphosphate + L-glutamine + H2O [RHEA:14905]
Step 2 of 2: phosphoribosylamine--glycine ligase (EC 6.3.4.13). Genes: purD (GRI35_02180, A0A844Z4A9)
  5-phospho-beta-D-ribosylamine + glycine + ATP = N(1)-(5-phospho-beta-D-ribosyl)glycinamide + ADP + phosphate + H(+) [RHEA:17453]

Sub-pathway: N(2)-formyl-N(1)-(5-phospho-D-ribosyl)glycinamide from N(1)-(5-phospho-D-ribosyl)glycinamide (formate route)
Step 1 of 1: phosphoribosylglycinamide formyltransferase 2 (EC 6.3.1.21). Genes: purT (GRI35_00425, A0A844Z1M3)
  N(1)-(5-phospho-beta-D-ribosyl)glycinamide + formate + ATP = N(2)-formyl-N(1)-(5-phospho-beta-D-ribosyl)glycinamide + ADP + phosphate + H(+) [RHEA:24829]

Sub-pathway: 5-amino-1-(5-phospho-D-ribosyl)imidazole from N(2)-formyl-N(1)-(5-phospho-D-ribosyl)glycinamide
Step 1 of 2: phosphoribosylformylglycinamidine synthase (EC 6.3.5.3). Genes: purL (GRI35_08890, A0A844Z6D3), purS (GRI35_07005, A0A844Z6I3)
  N(2)-formyl-N(1)-(5-phospho-beta-D-ribosyl)glycinamide + L-glutamine + ATP + H2O = 2-formamido-N(1)-(5-O-phospho-beta-D-ribosyl)acetamidine + L-glutamate + ADP + phosphate + H(+) [RHEA:17129]
Step 1 of 2: phosphoribosylformylglycinamidine synthase (EC 6.3.5.3); glutaminase (EC 3.5.1.2). Genes: purQ (GRI35_07000, A0A844Z850)
  N(2)-formyl-N(1)-(5-phospho-beta-D-ribosyl)glycinamide + L-glutamine + ATP + H2O = 2-formamido-N(1)-(5-O-phospho-beta-D-ribosyl)acetamidine + L-glutamate + ADP + phosphate + H(+) [RHEA:17129]
  L-glutamine + H2O = L-glutamate + NH4(+) [RHEA:15889]
Step 2 of 2: phosphoribosylformylglycinamidine cyclo-ligase (EC 6.3.3.1). Genes: purM (GRI35_12110, A0A844Z9X0)
  2-formamido-N(1)-(5-O-phospho-beta-D-ribosyl)acetamidine + ATP = 5-amino-1-(5-phospho-beta-D-ribosyl)imidazole + ADP + phosphate + H(+) [RHEA:23032]

Sub-pathway: 5-amino-1-(5-phospho-D-ribosyl)imidazole-4-carboxylate from 5-amino-1-(5-phospho-D-ribosyl)imidazole (N5-CAIR route)
Step 1 of 2: 5-(carboxyamino)imidazole ribonucleotide synthase (EC 6.3.4.18). Genes: purK (GRI35_01390, A0A844Z256)
  5-amino-1-(5-phospho-beta-D-ribosyl)imidazole + hydrogencarbonate + ATP = 5-carboxyamino-1-(5-phospho-D-ribosyl)imidazole + ADP + phosphate + 2 H(+) [RHEA:19317]
Step 2 of 2: 5-(carboxyamino)imidazole ribonucleotide mutase (EC 5.4.99.18). Genes: purE (GRI35_01385, A0A844Z3E2)
  5-carboxyamino-1-(5-phospho-D-ribosyl)imidazole + H(+) = 5-amino-1-(5-phospho-D-ribosyl)imidazole-4-carboxylate [RHEA:13193]

Sub-pathway: 5-amino-1-(5-phospho-D-ribosyl)imidazole-4-carboxamide from 5-amino-1-(5-phospho-D-ribosyl)imidazole-4-carboxylate
Step 1 of 2: phosphoribosylaminoimidazolesuccinocarboxamide synthase (EC 6.3.2.6). Genes: purC (GRI35_07020, A0A844Z7R1)
  5-amino-1-(5-phospho-D-ribosyl)imidazole-4-carboxylate + L-aspartate + ATP = (2S)-2-[5-amino-1-(5-phospho-beta-D-ribosyl)imidazole-4-carboxamido]succinate + ADP + phosphate + 2 H(+) [RHEA:22628]
Step 2 of 2: adenylosuccinate lyase (EC 4.3.2.2). Genes: GRI35_10830 (A0A844Z7S0)
  (2S)-2-[5-amino-1-(5-phospho-beta-D-ribosyl)imidazole-4-carboxamido]succinate = 5-amino-1-(5-phospho-beta-D-ribosyl)imidazole-4-carboxamide + fumarate [RHEA:23920]
  N(6)-(1,2-dicarboxyethyl)-AMP = fumarate + AMP [RHEA:16853]

Sub-pathway: formate from 10-formyl-5,6,7,8-tetrahydrofolate
Step 1 of 1: formyltetrahydrofolate deformylase (EC 3.5.1.10). Genes: purU (GRI35_00395, A0A844Z7E2)
  (6R)-10-formyltetrahydrofolate + H2O = (6S)-5,6,7,8-tetrahydrofolate + formate + H(+) [RHEA:19833]

Pathway: IMP biosynthesis via de novo pathway (purine metabolism) in Pontixanthobacter aestiaquae.
